A KEGG organism pathway
Organism: Vagococcus fluvialis (Prokaryotes > Bacteria > Bacilli > Vagococcus)
Genes are placed on KEGG's reference pathway by orthology. The organism may not use every step.

## Genes
* K5K99_02395: 16S ribosomal RNA [K01977]
* K5K99_03195: 16S ribosomal RNA [K01977]
* K5K99_03225: 16S ribosomal RNA [K01977]
* K5K99_03280: 16S ribosomal RNA [K01977]
* K5K99_03330: 16S ribosomal RNA [K01977]
* K5K99_07960: 16S ribosomal RNA [K01977]
* K5K99_12715: 16S ribosomal RNA [K01977]
* K5K99_02385: 23S ribosomal RNA [K01980]
* K5K99_03200: 23S ribosomal RNA [K01980]
* K5K99_03230: 23S ribosomal RNA [K01980]
* K5K99_03285: 23S ribosomal RNA [K01980]
* K5K99_03335: 23S ribosomal RNA [K01980]
* K5K99_07970: 23S ribosomal RNA [K01980]
* K5K99_12705: 23S ribosomal RNA [K01980]
* rrf (K5K99_02380): 5S ribosomal RNA [K01985]
* rrf (K5K99_03205): 5S ribosomal RNA [K01985]
* rrf (K5K99_03235): 5S ribosomal RNA [K01985]
* rrf (K5K99_03290): 5S ribosomal RNA [K01985]
* rrf (K5K99_03340): 5S ribosomal RNA [K01985]
* rrf (K5K99_07975): 5S ribosomal RNA [K01985]
* rrf (K5K99_12700): 5S ribosomal RNA [K01985]
* rpsA (K5K99_09895): 30S ribosomal protein S1 [K02945]
* rpsB (K5K99_10810): 30S ribosomal protein S2 [K02967]
* rpsC (K5K99_02160): 30S ribosomal protein S3 [K02982]
* rpsD (K5K99_04730): 30S ribosomal protein S4 [K02986]
* rpsE (K5K99_02105): 30S ribosomal protein S5 [K02988]
* rpsF (K5K99_02540): 30S ribosomal protein S6 [K02990]
* rpsG (K5K99_02215): 30S ribosomal protein S7 [K02992]
* rpsH (K5K99_02120): 30S ribosomal protein S8 [K02994]
* rpsI (K5K99_02025): 30S ribosomal protein S9 [K02996]
* rpsJ (K5K99_02195): 30S ribosomal protein S10 [K02946]
* rpsK (K5K99_02065): 30S ribosomal protein S11 [K02948]
* rpsL (K5K99_02220): 30S ribosomal protein S12 [K02950]
* rpsM (K5K99_02070): 30S ribosomal protein S13 [K02952]
* rpsN (K5K99_00185): 30S ribosomal protein S14 [K02954]
* K5K99_02125: type Z 30S ribosomal protein S14 [K02954]
* rpsO (K5K99_04750): 30S ribosomal protein S15 [K02956]
* rpsP (K5K99_10580): 30S ribosomal protein S16 [K02959]
* rpsQ (K5K99_02145): 30S ribosomal protein S17 [K02961]
* rpsR (K5K99_02550): 30S ribosomal protein S18 [K02963]
* rpsS (K5K99_02170): 30S ribosomal protein S19 [K02965]
* rpsT (K5K99_10865): 30S ribosomal protein S20 [K02968]
* rpsU (K5K99_09660): 30S ribosomal protein S21 [K02970]
* rplA (K5K99_14190): 50S ribosomal protein L1 [K02863]
* rplB (K5K99_02175): 50S ribosomal protein L2 [K02886]
* rplC (K5K99_02190): 50S ribosomal protein L3 [K02906]
* rplD (K5K99_02185): 50S ribosomal protein L4 [K02926]
* rplE (K5K99_02130): 50S ribosomal protein L5 [K02931]
* rplF (K5K99_02115): 50S ribosomal protein L6 [K02933]
* rplI (K5K99_02555): 50S ribosomal protein L9 [K02939]
* rplJ (K5K99_14185): 50S ribosomal protein L10 [K02864]
* rplK (K5K99_14195): 50S ribosomal protein L11 [K02867]
* rplL (K5K99_14180): 50S ribosomal protein L7/L12 [K02935]
* rplM (K5K99_02030): 50S ribosomal protein L13 [K02871]
* rplN (K5K99_02140): 50S ribosomal protein L14 [K02874]
* rplO (K5K99_02095): 50S ribosomal protein L15 [K02876]
* rplP (K5K99_02155): 50S ribosomal protein L16 [K02878]
* rplQ (K5K99_02055): 50S ribosomal protein L17 [K02879]
* rplR (K5K99_02110): 50S ribosomal protein L18 [K02881]
* rplS (K5K99_10555): 50S ribosomal protein L19 [K02884]
* rplT (K5K99_04890): 50S ribosomal protein L20 [K02887]
* rplU (K5K99_14150): 50S ribosomal protein L21 [K02888]
* rplV (K5K99_02165): 50S ribosomal protein L22 [K02890]
* rplW (K5K99_02180): 50S ribosomal protein L23 [K02892]
* rplX (K5K99_02135): 50S ribosomal protein L24 [K02895]
* K5K99_07470: 50S ribosomal protein L25/general stress protein Ctc [K02897]
* rpmA (K5K99_14140): 50S ribosomal protein L27 [K02899]
* rpmB (K5K99_01150): 50S ribosomal protein L28 [K02902]
* rpmC (K5K99_02150): 50S ribosomal protein L29 [K02904]
* rpmD (K5K99_02100): 50S ribosomal protein L30 [K02907]
* K5K99_11815: type B 50S ribosomal protein L31 [K02909]
* rpmF (K5K99_00180): 50S ribosomal protein L32 [K02911]
* rpmF (K5K99_09110): 50S ribosomal protein L32 [K02911]
* rpmG (K5K99_00110): 50S ribosomal protein L33 [K02913]
* rpmG (K5K99_00190): 50S ribosomal protein L33 [K02913]
* rpmG (K5K99_11005): 50S ribosomal protein L33 [K02913]
* rpmH (K5K99_02505): 50S ribosomal protein L34 [K02914]
* rpmI (K5K99_04885): 50S ribosomal protein L35 [K02916]
* rpmJ (K5K99_02075): 50S ribosomal protein L36 [K02919]

This pathway is Ribosome - Vagococcus fluvialis.
KEGG pathway vfv03010
Class: Genetic Information Processing > Translation
